A KEGG organism pathway
Organism: Candidatus Electrothrix scaldis (Prokaryotes > Bacteria > Thermodesulfobacteriota > Electrothrix)
The steps and any description are KEGG's general ones. This genome's genes are matched to them by orthology.

Genes:
- secY (SD837_19340): (GenBank) preprotein translocase subunit SecY [K03076]
- secE (SD837_19505): (GenBank) preprotein translocase subunit SecE [K03073]
- secG (SD837_05575): (GenBank) preprotein translocase subunit SecG [K03075]
- secD (SD837_04755): (GenBank) protein translocase subunit SecD [K12257]
- yajC (SD837_00130): (GenBank) preprotein translocase subunit YajC [K03210]
- yidC (SD837_09185): (GenBank) membrane protein insertase YidC [K03217]
- secA (SD837_18810): (GenBank) preprotein translocase subunit SecA [K03070; EC 7.4.2.8]
- secB (SD837_05340): (GenBank) protein-export chaperone SecB [K03071]
- ffh (SD837_07730): (GenBank) signal recognition particle protein [K03106; EC 3.6.5.4]
- ftsY (SD837_08320): (GenBank) signal recognition particle-docking protein FtsY [K03110]
- tatB (SD837_11590): (GenBank) Sec-independent protein translocase protein TatB [K03116]
- tatA (SD837_11605): (GenBank) twin-arginine translocase TatA/TatE family subunit [K03116]
- tatA (SD837_11610): (GenBank) twin-arginine translocase TatA/TatE family subunit [K03116]
- tatC (SD837_10645): (GenBank) twin-arginine translocase subunit TatC [K03118]
- tatC (SD837_11595): (GenBank) twin-arginine translocase subunit TatC [K03118]
- SD837_13540: twin-arginine translocase subunit TatC [K03118]
- lepB (SD837_01655): (GenBank) signal peptidase I [K03100; EC 3.4.21.89]
- lepB (SD837_05300): (GenBank) signal peptidase I [K03100; EC 3.4.21.89]
- lspA (SD837_21575): (GenBank) signal peptidase II [K03101; EC 3.4.23.36]

This pathway is Protein export - Candidatus Electrothrix scaldis.
KEGG pathway esd03060
Class: Genetic Information Processing > Folding, sorting and degradation

The protein export is the active transport of proteins from the cytoplasm to the exterior of the cell, or to the periplasmic compartment in Gram-negative bacteria. The sec dependent pathway is the general protein export system that transports newly synthesized proteins into or across the cell membrane. The translocation channel is formed from a conserved trimeric membrane protein complex, called the Sec61/SecY complex. The twin-arginine translocation (Tat) pathway is another protein transport system that transports folded proteins in bacteria, archaea, and chloroplasts. Many Tat systems comprise three functionally different membrane proteins, TatA, TatB, and TatC, but TatA and TatE seem to have overlapping functions, with TatA having by far the more important role.
